# Mycobacterium phage MasterPo

Carbohydrate-active enzymes of this genome, by CAZy family (locus or protein name [GenBank protein]).
Taxonomy ID: 2762424
Lineage: Viruses; Duplodnaviria; Heunggongvirae; Uroviricota; Caudoviricetes; Caudoviricetes incertae sedis; Bclasvirinae; Rosebushvirus; Rosebushvirus rosebush
Glycoside Hydrolases (GH) in 1 proteins

GH19 (1): SEA_MASTERPO_47 [QNJ56453.1]